Organism: Trifolium pratense
Source: MapMan bin assignment (PLAZA 5.0)

Biosynthesis (43):
TPR.G12467, TPR.G12548, TPR.G12904, TPR.G14370, TPR.G14394, TPR.G1515, TPR.G15849, TPR.G16804, TPR.G18151, TPR.G19247, TPR.G19366, TPR.G20030, TPR.G21002, TPR.G21086, TPR.G21126, TPR.G24556, TPR.G24713, TPR.G28782, TPR.G30572, TPR.G30623, TPR.G3249, TPR.G32937, TPR.G33230, TPR.G3372, TPR.G3441,
TPR.G34649, TPR.G35413, TPR.G36022, TPR.G36922, TPR.G37364, TPR.G37516, TPR.G38232, TPR.G38794, TPR.G39214, TPR.G40832, TPR.G4268, TPR.G4318, TPR.G4339, TPR.G4712, TPR.G7605, TPR.G8300, TPR.G8504, TPR.G9790

Degradation (40):
TPR.G16211, TPR.G5980, TPR.G27535, TPR.G8380, TPR.G13870, TPR.G25001, TPR.G16213, TPR.G8424, TPR.G12668, TPR.G26126, TPR.G8373, TPR.G10766, TPR.G26893, TPR.G15733, TPR.G34169, TPR.G33449, TPR.G18469, TPR.G21448, TPR.G38391, TPR.G19195, TPR.G19185, TPR.G2929, TPR.G2517, TPR.G38394, TPR.G11214,
TPR.G9524, TPR.G38019, TPR.G38437, TPR.G34579, TPR.G19694, TPR.G2243, TPR.G30454, TPR.G25702, TPR.G29298, TPR.G31704, TPR.G32575, TPR.G35529, TPR.G16672, TPR.G10535, TPR.G34580

MapMan bin: Multi-process regulation > phosphatidylinositol and inositol phosphate system
Identifier: 27.5
Parent bin: Multi-process regulation
Child terms with annotated genes: Multi-process regulation > phosphatidylinositol and inositol phosphate system > biosynthesis (43); Multi-process regulation > phosphatidylinositol and inositol phosphate system > degradation (40)
